Glycogen biosynthesis in Gordonia mangrovi

Class: Glycan biosynthesis. Proteins placed by automatic annotation (unreviewed entries).

Member: glucose-1-phosphate adenylyltransferase (EC 2.7.7.27). Genes: glgC (GIY30_05715, A0A6L7GNR1)
  alpha-D-glucose 1-phosphate + ATP + H(+) = ADP-alpha-D-glucose + diphosphate [RHEA:12120]
Other members. Genes: glgB (GIY30_14895, A0A6L7GT53)
